Phosphatidylethanolamine biosynthesis in Paenibacillus borealis

Class: Phospholipid metabolism. Proteins placed by automatic annotation (unreviewed entries).

Sub-pathway: phosphatidylethanolamine from CDP-diacylglycerol
Step 2 of 2: phosphatidylserine decarboxylase (EC 4.1.1.65). Genes: psd (PBOR_29730, A0A089MW48)
  a 1,2-diacyl-sn-glycero-3-phospho-L-serine + H(+) = a 1,2-diacyl-sn-glycero-3-phosphoethanolamine + CO2 [RHEA:20828]
